Glycerophospholipid metabolism - Zobellella sp. DQSA1
KEGG pathway zob00564
Organism: Zobellella sp. DQSA1 (Prokaryotes > Bacteria > other Gammaproteobacteria > Zobellella)
The steps and any description are KEGG's general ones. This genome's genes are matched to them by orthology.
Only part of this genome's gene assignments is listed here.
Class: Metabolism > Lipid metabolism

Phosphatidylethanolamine (PE) biosynthesis, PA => PS => PE (module M00093, complete in this genome)
1) Phosphatidate => CDP-diacylglycerol. Reaction R01799.
2) CDP-diacylglycerol => Phosphatidylserine. CDP-diacylglycerol + L-Serine <=> CMP + Phosphatidylserine (R01800, EC 2.7.8.8). Catalysed by CDP-diacylglycerol---serine O-phosphatidyltransferase: pssA (ACEVBK_19025).
3) Phosphatidylserine => Phosphatidylethanolamine. Phosphatidylserine <=> Phosphatidylethanolamine + CO2 (R02055, EC 4.1.1.65). Catalysed by phosphatidylserine decarboxylase: asd (ACEVBK_15695).

Further reactions
- 1,2-Diacyl-sn-glycerol => Phosphatidate. ATP + 1,2-Diacyl-sn-glycerol <=> ADP + Phosphatidate (R02240, EC 2.7.1.107). Catalysed by diacylglycerol kinase (ATP): ACEVBK_12540.
- sn-Glycero-3-phosphocholine => sn-Glycerol 3-phosphate + Choline. sn-Glycero-3-phosphocholine + H2O <=> Choline + sn-Glycerol 3-phosphate (R01030, EC 3.1.4.46). Catalysed by glycerophosphoryl diester phosphodiesterase: ACEVBK_05265.
- sn-Glycerol 3-phosphate <=> Glycerone phosphate. sn-Glycerol 3-phosphate + NAD+ <=> Glycerone phosphate + NADH + H+ (R00842, EC 1.1.1.94). Catalysed by glycerol-3-phosphate dehydrogenase (NAD(P)+): gpsA (ACEVBK_00755).
- sn-Glycerol 3-phosphate <=> Glycerone phosphate. sn-Glycerol 3-phosphate + NADP+ <=> Glycerone phosphate + NADPH + H+ (R00844, EC 1.1.1.94). Catalysed by glycerol-3-phosphate dehydrogenase (NAD(P)+): gpsA.
- sn-Glycerol 3-phosphate <=> Glycerone phosphate. sn-Glycerol 3-phosphate + FAD <=> Glycerone phosphate + FADH2 (R00848, EC 1.1.5.3). Catalysed by glycerol-3-phosphate dehydrogenase: glpD (ACEVBK_09370).
- sn-Glycerol 3-phosphate => 1-Acyl-sn-glycerol 3-phosphate. Acyl phosphate + sn-Glycerol 3-phosphate <=> 1-Acyl-sn-glycerol 3-phosphate + Orthophosphate (R12241, EC 2.3.1.275). Catalysed by acyl phosphate:glycerol-3-phosphate acyltransferase: plsY (ACEVBK_02030).
- sn-Glycero-3-phosphoethanolamine => Ethanolamine + sn-Glycerol 3-phosphate. sn-Glycero-3-phosphoethanolamine + H2O <=> Ethanolamine + sn-Glycerol 3-phosphate (R01470, EC 3.1.4.46). Catalysed by glycerophosphoryl diester phosphodiesterase: ACEVBK_05265.
- CDP-diacylglycerol => Phosphatidylglycerophosphate. CDP-diacylglycerol + sn-Glycerol 3-phosphate <=> CMP + Phosphatidylglycerophosphate (R01801, EC 2.7.8.5). Catalysed by CDP-diacylglycerol---glycerol-3-phosphate 3-phosphatidyltransferase: pgsA (ACEVBK_06730).

Other genes on the map
- ACEVBK_18645: alpha/beta fold hydrolase [K01048; EC 3.1.1.5]

Modules complete in this genome
- Phosphatidylethanolamine (PE) biosynthesis, PA => PS => PE (M00093)
